# Lysine biosynthesis - Candidatus Vesicomyidisocius calyptogenae
KEGG pathway vok00300
Organism: Candidatus Vesicomyidisocius calyptogenae (Prokaryotes > Bacteria > other Gammaproteobacteria > Vesicomyidisocius)
Genes are placed on KEGG's reference pathway by orthology. The organism may not use every step.
Class: Metabolism > Amino acid metabolism

Lysine biosynthesis, succinyl-DAP pathway, aspartate => lysine (module M00016, complete in this genome)
1. L-Aspartate => 4-Phospho-L-aspartate. ATP + L-Aspartate <=> ADP + 4-Phospho-L-aspartate (R00480, EC 2.7.2.4). Catalysed by aspartate kinase: COSY_0540.
2. 4-Phospho-L-aspartate => L-Aspartate 4-semialdehyde. L-Aspartate 4-semialdehyde + Orthophosphate + NADP+ <=> 4-Phospho-L-aspartate + NADPH + H+ (R02291, EC 1.2.1.11). Catalysed by aspartate-semialdehyde dehydrogenase: asd (COSY_0851).
3. L-Aspartate 4-semialdehyde => (2S,4S)-4-Hydroxy-2,3,4,5-tetrahydrodipicolinate. L-Aspartate 4-semialdehyde + Pyruvate <=> (2S,4S)-4-Hydroxy-2,3,4,5-tetrahydrodipicolinate + H2O (R10147, EC 4.3.3.7). Catalysed by 4-hydroxy-tetrahydrodipicolinate synthase: dapA (COSY_0264).
4. (2S,4S)-4-Hydroxy-2,3,4,5-tetrahydrodipicolinate => 2,3,4,5-Tetrahydrodipicolinate. 2,3,4,5-Tetrahydrodipicolinate + NAD+ + H2O <=> (2S,4S)-4-Hydroxy-2,3,4,5-tetrahydrodipicolinate + NADH + H+ (R04198, EC 1.17.1.8). Catalysed by 4-hydroxy-tetrahydrodipicolinate reductase: dapB (COSY_0754). Alternatively: 2,3,4,5-Tetrahydrodipicolinate + NADP+ + H2O <=> (2S,4S)-4-Hydroxy-2,3,4,5-tetrahydrodipicolinate + NADPH + H+ (R04199, EC 1.17.1.8). Catalysed by 4-hydroxy-tetrahydrodipicolinate reductase: dapB.
5. 2,3,4,5-Tetrahydrodipicolinate => N-Succinyl-2-L-amino-6-oxoheptanedioate. Succinyl-CoA + 2,3,4,5-Tetrahydrodipicolinate + H2O <=> CoA + N-Succinyl-2-L-amino-6-oxoheptanedioate (R04365, EC 2.3.1.117). Catalysed by 2,3,4,5-tetrahydropyridine-2,6-dicarboxylate N-succinyltransferase: dapD (COSY_0080).
6. N-Succinyl-2-L-amino-6-oxoheptanedioate <=> N-Succinyl-LL-2,6-diaminoheptanedioate. N-Succinyl-LL-2,6-diaminoheptanedioate + 2-Oxoglutarate <=> N-Succinyl-2-L-amino-6-oxoheptanedioate + L-Glutamate (R04475, EC 2.6.1.17). Catalysed by acetylornithine/N-succinyldiaminopimelate aminotransferase: argD (COSY_0419).
7. N-Succinyl-LL-2,6-diaminoheptanedioate => LL-2,6-Diaminoheptanedioate. N-Succinyl-LL-2,6-diaminoheptanedioate + H2O <=> Succinate + LL-2,6-Diaminoheptanedioate (R02734, EC 3.5.1.18). Catalysed by succinyl-diaminopimelate desuccinylase: dapE (COSY_0260).
8. LL-2,6-Diaminoheptanedioate <=> meso-2,6-Diaminoheptanedioate (R02735, EC 5.1.1.7). Catalysed by diaminopimelate epimerase: dapF (COSY_0505).
9. meso-2,6-Diaminoheptanedioate => L-Lysine. meso-2,6-Diaminoheptanedioate <=> L-Lysine + CO2 (R00451, EC 4.1.1.20). Catalysed by diaminopimelate decarboxylase: lysA (COSY_0106).

Further reactions
  meso-2,6-Diaminoheptanedioate => UDP-N-acetylmuramoyl-L-alanyl-gamma-D-glutamyl-meso-2,6-diaminopimelate. ATP + UDP-N-acetylmuramoyl-L-alanyl-D-glutamate + meso-2,6-Diaminoheptanedioate <=> ADP + Orthophosphate + UDP-N-acetylmuramoyl-L-alanyl-gamma-D-glutamyl-meso-2,6-diaminopimelate (R02788, EC 6.3.2.13). Catalysed by UDP-N-acetylmuramoyl-L-alanyl-D-glutamate--2,6-diaminopimelate ligase: murE (COSY_0160).
  UDP-N-acetylmuramoyl-L-alanyl-gamma-D-glutamyl-meso-2,6-diaminopimelate => UDP-N-acetylmuramoyl-L-alanyl-D-glutamyl-6-carboxy-L-lysyl-D-alanyl-D-alanine. ATP + UDP-N-acetylmuramoyl-L-alanyl-gamma-D-glutamyl-meso-2,6-diaminopimelate + D-Alanyl-D-alanine <=> ADP + Orthophosphate + UDP-N-acetylmuramoyl-L-alanyl-D-glutamyl-6-carboxy-L-lysyl-D-alanyl-D-alanine (R04617, EC 6.3.2.10). Catalysed by UDP-N-acetylmuramoyl-tripeptide--D-alanyl-D-alanine ligase: murF (COSY_0159).
  L-Homoserine <=> L-Aspartate 4-semialdehyde. L-Homoserine + NAD+ <=> L-Aspartate 4-semialdehyde + NADH + H+ (R01773, EC 1.1.1.3). Catalysed by homoserine dehydrogenase: thrA (COSY_0706).
  L-Homoserine <=> L-Aspartate 4-semialdehyde. L-Homoserine + NADP+ <=> L-Aspartate 4-semialdehyde + NADPH + H+ (R01775, EC 1.1.1.3). Catalysed by homoserine dehydrogenase: thrA.

Modules complete in this genome
  Lysine biosynthesis, succinyl-DAP pathway, aspartate => lysine (M00016)
